AGORA2 Providencia alcalifaciens Dmel2: Terpenoid backbone biosynthesis
Organism: Providencia alcalifaciens Dmel2
19 reactions and 18 genes.
Reactions are grouped by the subsystem they have in other AGORA2 strains.

reaction | equation | compartment | EC | gene rule | PMID
DXPS: 1-deoxy-D-xylulose 5-phosphate synthase | Glyceraldehyde 3-phosphate + H+ + Pyruvate => CO2 + 1-deoxy-D-xylulose 5-phosphate | cytoplasm | 4.1.3.37 | 1141661.3.2633.peg | -
DXPRIr: 1-deoxy-D-xylulose reductoisomerase, reversible | 1-deoxy-D-xylulose 5-phosphate + H+ + NADPH <=> 2-C-methyl-D-erythritol 4-phosphate + NADP+ | cytoplasm | 1.1.1.267 | OO9_RS15170 or ispC | -
MEPCT: 2-C-methyl-D-erythritol 4-phosphate cytidylyltransferase | 2-C-methyl-D-erythritol 4-phosphate + CTP + H+ => 4-(cytidine 5-diphospho)-2-C-methyl-D-erythritol + Diphosphate | cytoplasm | 2.7.7.60 | OO9_RS00165 or ispD | -
CDPMEK: 4-(cytidine 5-diphospho)-2-C-methyl-D-erythritol kinase | 4-(cytidine 5-diphospho)-2-C-methyl-D-erythritol + ATP => 2-phospho-4-(cytidine 5-diphospho)-2-C-methyl-D-erythritol + ADP + H+ | cytoplasm | 2.7.1.148 | OO9_RS06265 | -
MECDPS: 2-C-methyl-D-erythritol 2,4-cyclodiphosphate synthase | 2-phospho-4-(cytidine 5-diphospho)-2-C-methyl-D-erythritol => 2-C-methyl-D-erythritol 2,4-cyclodiphosphate + CMP | cytoplasm | 4.6.1.12 | OO9_RS00170 or WP_006661018.1 | -
MECDPDH2: 2C-methyl-D-erythritol 2,4 cyclodiphosphate dehydratase | 2-C-methyl-D-erythritol 2,4-cyclodiphosphate + NADH => 1-hydroxy-2-methyl-2-(E)-butenyl 4-diphosphate + H2O + NAD+ | cytoplasm | 1.17.7.1 | OO9_RS02305 | -
DMPPS: 1-hydroxy-2-methyl-2-(E)-butenyl 4-diphosphate reductase (dmpp) | 1-hydroxy-2-methyl-2-(E)-butenyl 4-diphosphate + H+ + NADH => Dimethylallyl diphosphate + H2O + NAD+ | cytoplasm | 1.17.1.2 | OO9_RS13480 or ispH | -
DMADPMAT: Dimethylallyl-diphosphate:aspulvinone-E dimethylallyltransferase | Aspulvinone E + 2 Dimethylallyl diphosphate <=> Aspulvinone H + 2 Diphosphate | cytoplasm | - | OO9_RS18215 | -
DMPPS2r: 4-hydroxy-3-methylbut-2-enyl diphosphate reductase (NADP), reversible | 1-hydroxy-2-methyl-2-(E)-butenyl 4-diphosphate + H+ + NADPH <=> Dimethylallyl diphosphate + H2O + NADP+ | cytoplasm | 1.17.1.2 | ispH or OO9_RS13480 | -
LCNGDMAT: dimethylallyl-diphosphate:leachianone-G 2-dimethylallyltransferase | Dimethylallyl diphosphate + Leachianone G <=> Diphosphate + Sophoraflavanone G | cytoplasm | - | OO9_RS10455 | -
NGNDMAT: dimethylallyl-diphosphate:naringenin 8-dimethylallyltransferase | Dimethylallyl diphosphate + Naringenin <=> Flavaprenin + Diphosphate | cytoplasm | - | OO9_RS16735 or CO695_RS05170 | -
IPDPS: 1-hydroxy-2-methyl-2-(E)-butenyl 4-diphosphate reductase (ipdp) | 1-hydroxy-2-methyl-2-(E)-butenyl 4-diphosphate + H+ + NADH => H2O + Isopentenyl diphosphate + NAD+ | cytoplasm | 1.17.1.2 | OO9_RS13480 or ispH | -
GGTT: geranylgeranyltranstransferase | 2-trans,6-trans,10-trans-geranylgeranyl diphosphate(3-) + Isopentenyl diphosphate => all-trans-Pentaprenyl diphosphate + Diphosphate | cytoplasm | 2.5.1.81 | ispB or OO9_RS10650 | -
PPTT: trans-pentaprenyltranstransferase | Isopentenyl diphosphate + all-trans-Pentaprenyl diphosphate => all-trans-Hexaprenyl diphosphate + Diphosphate | cytoplasm | 2.5.1.90 | ispB or OO9_RS10650 | -
HEXTT: trans-hexaprenyltranstransferase | all-trans-Hexaprenyl diphosphate + Isopentenyl diphosphate => all-trans-Heptaprenyl diphosphate + Diphosphate | cytoplasm | 2.5.1.30 | ispB or OO9_RS10650 | -
HETT: all-trans-Heptaprenyltransferase | all-trans-Heptaprenyl diphosphate + Isopentenyl diphosphate => all-trans-Octaprenyl diphosphate + Diphosphate | cytoplasm | 2.5.1.90 | OO9_RS10650 or ispB | -
IPDPS2: isopentenyl-diphosphateNAD(P)+ oxidoreductase | 1-hydroxy-2-methyl-2-(E)-butenyl 4-diphosphate + H+ + NADPH => H2O + Isopentenyl diphosphate + NADP+ | cytoplasm | 1.17.1.2 | OO9_RS13480 or ispH | -
PCYSOR: S-prenyl-L-cysteine:oxygen oxidoreductase | H2O + O2 + Prenyl-L-cysteine => L-cysteine + Hydrogen peroxide + Prenal | cytoplasm | - | msrA | -
SDPNPT: solanesyl-diphosphate:4-hydroxybenzoate nonaprenyltransferase | 4-hydroxybenzoate + all-trans-Nonaprenyl diphosphate; solanesyl diphosphate <=> Nonaprenyl-4-hydroxybenzoate + Diphosphate | cytoplasm | - | OO9_RS18215 | -